Organism: Dorcoceras hygrometricum
Source: PlantRegMap
Method: promoter scan with the factor's binding motif, no further support

Genes with the motif in their promoter (586):
F511_00014, F511_00084, F511_00096, F511_00097, F511_00116, F511_00175, F511_00296, F511_00655, F511_00956, F511_01107, F511_01192, F511_01233, F511_01565, F511_01599, F511_01634, F511_01871, F511_01934, F511_02064, F511_02325, F511_02345, F511_02350, F511_02354, F511_02363, F511_02365, F511_02366,
F511_02380, F511_02391, F511_02396, F511_02413, F511_02426, F511_02514, F511_02539, F511_02691, F511_02809, F511_02909, F511_03092, F511_03136, F511_03165, F511_03193, F511_03462, F511_03589, F511_03700, F511_03712, F511_03738, F511_03873, F511_03946, F511_04095, F511_04118, F511_04227, F511_04285,
F511_04303, F511_04311, F511_04318, F511_04322, F511_04326, F511_04328, F511_04330, F511_04331, F511_04461, F511_04522, F511_04840, F511_04910, F511_04953, F511_05171, F511_05283, F511_05438, F511_05855, F511_05889, F511_05981, F511_06000, F511_06262, F511_06316, F511_06368, F511_06419, F511_06789,
F511_06813, F511_06925, F511_07173, F511_07184, F511_07229, F511_07325, F511_07326, F511_07353, F511_07362, F511_07487, F511_07495, F511_07508, F511_07533, F511_07607, F511_07634, F511_07893, F511_08027, F511_08075, F511_08081, F511_08085, F511_08093, F511_08101, F511_08105, F511_08109, F511_08202,
F511_08240, F511_08321, F511_08329, F511_08396, F511_08503, F511_08505, F511_08506, F511_08508, F511_08524, F511_08530, F511_08708, F511_08845, F511_08907, F511_08944, F511_09242, F511_09336, F511_09361, F511_09374, F511_09389, F511_09404, F511_09425, F511_09504, F511_09512, F511_09865, F511_10279,
F511_10305, F511_10350, F511_10356, F511_10391, F511_10456, F511_10554, F511_10989, F511_11112, F511_11319, F511_11505, F511_11556, F511_11699, F511_11702, F511_11762, F511_11821, F511_11868, F511_11974, F511_12139, F511_12148, F511_12184, F511_12384, F511_12537, F511_12609, F511_12653, F511_12732,
F511_12923, F511_12966, F511_12979, F511_13012, F511_13087, F511_13113, F511_13144, F511_13157, F511_13201, F511_13407, F511_13487, F511_13497, F511_13506, F511_13509, F511_13534, F511_13537, F511_13746, F511_13764, F511_13774, F511_13781, F511_13898, F511_13930, F511_13940, F511_13976, F511_14056,
F511_14071, F511_14112, F511_14114, F511_14115, F511_14177, F511_14299, F511_14336, F511_14379, F511_14396, F511_14519, F511_14716, F511_14814, F511_14862, F511_14866, F511_14867, F511_14931, F511_15116, F511_15159, F511_15279, F511_15345, F511_15351, F511_15402, F511_15547, F511_15555, F511_15561,
F511_15577, F511_15650, F511_15676, F511_15677, F511_15695, F511_15734, F511_15782, F511_15917, F511_16001, F511_16007, F511_16054, F511_16074, F511_16215, F511_16224, F511_16225, F511_16349, F511_16431, F511_16508, F511_16511, F511_16536, F511_16538, F511_16539, F511_16580, F511_16629, F511_16634,
F511_16652, F511_16711, F511_16764, F511_16819, F511_16838, F511_16852, F511_16920, F511_17034, F511_17147, F511_17466, F511_17467, F511_17474, F511_17713, F511_17714, F511_17739, F511_17828, F511_17833, F511_17982, F511_18014, F511_18022, F511_18112, F511_18290, F511_18605, F511_18628, F511_18783,
F511_18947, F511_18962, F511_18988, F511_19089, F511_19268, F511_19392, F511_19458, F511_19476, F511_19483, F511_19499, F511_19547, F511_19585, F511_19589, F511_19773, F511_19847, F511_19983, F511_20029, F511_20100, F511_20228, F511_20710, F511_20722, F511_20756, F511_20895, F511_20990, F511_21016,
F511_21131, F511_21287, F511_21293, F511_21334, F511_21496, F511_21498, F511_21605, F511_21619, F511_21736, F511_21772, F511_21835, F511_21848, F511_22272, F511_22318, F511_22327, F511_22401, F511_22496, F511_22585, F511_22758, F511_22839, F511_23001, F511_23286, F511_23337, F511_23474, F511_23478,
F511_23542, F511_23604, F511_23691, F511_23763, F511_23800, F511_23867, F511_23956, F511_23973, F511_23981, F511_24147, F511_24190, F511_24277, F511_24285, F511_24423, F511_24524, F511_24850, F511_24904, F511_24972, F511_25059, F511_25093, F511_25160, F511_25188, F511_25196, F511_25200, F511_25210,
F511_25244, F511_25263, F511_25449, F511_25724, F511_25732, F511_25792, F511_25846, F511_25997, F511_26061, F511_26112, F511_26114, F511_26231, F511_26256, F511_26338, F511_26367, F511_26558, F511_26776, F511_26869, F511_27005, F511_27089, F511_27141, F511_27179, F511_27315, F511_27363, F511_27364,
F511_27448, F511_27484, F511_27485, F511_27524, F511_27532, F511_27644, F511_27783, F511_28019, F511_28044, F511_28071, F511_28249, F511_28266, F511_28269, F511_28293, F511_28349, F511_28386, F511_28434, F511_28471, F511_28677, F511_28824, F511_29118, F511_29145, F511_29225, F511_29242, F511_29301,
F511_29331, F511_29349, F511_29357, F511_29363, F511_29455, F511_29508, F511_29644, F511_29739, F511_29783, F511_29847, F511_29956, F511_29959, F511_29963, F511_29980, F511_30008, F511_30289, F511_30310, F511_30324, F511_30342, F511_30686, F511_30703, F511_30734, F511_30753, F511_30889, F511_30912,
F511_31167, F511_31391, F511_31472, F511_31519, F511_31550, F511_31570, F511_31620, F511_31621, F511_31785, F511_31924, F511_31940, F511_31972, F511_32197, F511_32264, F511_32341, F511_32373, F511_32458, F511_32733, F511_32786, F511_32810, F511_32844, F511_32863, F511_32866, F511_32875, F511_32925,
F511_33088, F511_33096, F511_33188, F511_33199, F511_33265, F511_33289, F511_33344, F511_33564, F511_33653, F511_33705, F511_33873, F511_33921, F511_34362, F511_34467, F511_34685, F511_34754, F511_34779, F511_34921, F511_34958, F511_35033, F511_35139, F511_35171, F511_35395, F511_35421, F511_35563,
F511_35591, F511_35736, F511_35758, F511_35794, F511_35838, F511_35844, F511_35853, F511_36034, F511_36051, F511_36111, F511_36174, F511_36205, F511_36233, F511_36269, F511_36277, F511_36282, F511_36360, F511_36363, F511_36384, F511_36482, F511_36660, F511_36682, F511_36789, F511_36800, F511_36857,
F511_36952, F511_37030, F511_37064, F511_37250, F511_37317, F511_37353, F511_37494, F511_37505, F511_37621, F511_37731, F511_37767, F511_37844, F511_37893, F511_37934, F511_37991, F511_37992, F511_38024, F511_38034, F511_38043, F511_38089, F511_38211, F511_38217, F511_38232, F511_38273, F511_38329,
F511_38405, F511_38435, F511_38447, F511_38544, F511_38954, F511_39033, F511_39083, F511_39132, F511_39137, F511_39267, F511_39337, F511_39537, F511_39550, F511_39647, F511_39757, F511_39966, F511_40030, F511_40093, F511_40266, F511_40415, F511_40499, F511_40503, F511_40568, F511_40585, F511_40592,
F511_40877, F511_40981, F511_41580, F511_41653, F511_41668, F511_41718, F511_42194, F511_42195, F511_42253, F511_42356, F511_42367, F511_42823, F511_42850, F511_42897, F511_42912, F511_43062, F511_43079, F511_43161, F511_43268, F511_43468, F511_43640, F511_43767, F511_43791, F511_43838, F511_43936,
F511_44129, F511_44137, F511_44217, F511_44234, F511_44248, F511_44627, F511_44690, F511_44780, F511_44887, F511_45143, F511_45173, F511_45271, F511_45581, F511_45586, F511_45746, F511_45890, F511_45943, F511_45948, F511_45960, F511_45971, F511_46008, F511_46098, F511_46116, F511_46176, F511_46469,
F511_46562, F511_46662, F511_46725, F511_46755, F511_46809, F511_47009, F511_47284, F511_47366, F511_47497, F511_47682, F511_47735

Regulon: F511_06676 targets
